Organism: Amborella trichopoda
Source: MapMan bin assignment (PLAZA 5.0)

Genes assigned to this bin (2):
- ATR0681G210
- ATR0736G063

MapMan bin: Cellular respiration > oxidative phosphorylation > cytochrome c reductase complex > component cytochrome c1
Identifier: 2.4.3.2
Parent bin: Cellular respiration > oxidative phosphorylation > cytochrome c reductase complex
